Pathway: Glutathione metabolism - Laccaria bicolor
KEGG pathway lbc00480
Organism: Laccaria bicolor (Eukaryotes > Fungi > Basidiomycetes > Agaricomycetes)
Derived from the reference map by orthology, which does not show that the pathway is active here.
Class: Metabolism > Metabolism of other amino acids

## Reactions
- L-Glutamate => gamma-L-Glutamyl-L-cysteine. ATP + L-Glutamate + L-Cysteine <=> ADP + Orthophosphate + gamma-L-Glutamyl-L-cysteine (R00894, EC 6.3.2.2). Catalysed by glutamate---cysteine ligase catalytic subunit: LbGCS (LACBIDRAFT_247161).
- NADPH + Glutathione disulfide => NADP+ + Glutathione. 2 Glutathione + NADP+ <=> Glutathione disulfide + NADPH + H+ (R00115, EC 1.8.1.7). Catalysed by glutathione reductase (NADPH): LbGR (LACBIDRAFT_290991).
- Glutathione => Cys-Gly + L-Glutamate. Glutathione + H2O <=> Cys-Gly + L-Glutamate (R00494, EC 3.4.19.13). Catalysed by gamma-glutamyltranspeptidase / glutathione hydrolase: LACBIDRAFT_242632; gamma-glutamyltranspeptidase / glutathione hydrolase / leukotriene-C4 hydrolase: LACBIDRAFT_310211, LACBIDRAFT_313624.
- Cys-Gly => Glycine + L-Cysteine. Cys-Gly + H2O <=> L-Cysteine + Glycine (R00899, EC 3.4.11.1, 3.4.13.-). Catalysed by cytosol aminopeptidase: LACBIDRAFT_186220; Cys-Gly metallodipeptidase DUG1: LACBIDRAFT_291036.
- Glutathione + L-Amino acid => (5-L-Glutamyl)-L-amino acid + Cys-Gly. Glutathione + L-Amino acid <=> Cys-Gly + (5-L-Glutamyl)-L-amino acid (R01262, EC 2.3.2.2). Catalysed by gamma-glutamyltranspeptidase / glutathione hydrolase: LACBIDRAFT_242632; gamma-glutamyltranspeptidase / glutathione hydrolase / leukotriene-C4 hydrolase: LACBIDRAFT_310211, LACBIDRAFT_313624.
- RX + Glutathione => R-S-Glutathione. RX + Glutathione <=> Halide + R-S-Glutathione (R03522, EC 2.5.1.18). Catalysed by glutathione S-transferase: LACBIDRAFT_184665, LACBIDRAFT_188517, LACBIDRAFT_231002, LACBIDRAFT_240633, LACBIDRAFT_242154, LACBIDRAFT_242919, LACBIDRAFT_296671, LACBIDRAFT_298606, LACBIDRAFT_299218, LACBIDRAFT_314362, LACBIDRAFT_317765, LACBIDRAFT_319137, LACBIDRAFT_320321, LACBIDRAFT_335939; glutathione dehydrogenase/transferase: LACBIDRAFT_179508.
- R-S-Glutathione => R-S-Cysteinylglycine + L-Glutamate. R-S-Glutathione + H2O <=> R-S-Cysteinylglycine + L-Glutamate (R03916, EC 2.3.2.2). Catalysed by gamma-glutamyltranspeptidase / glutathione hydrolase: LACBIDRAFT_242632; gamma-glutamyltranspeptidase / glutathione hydrolase / leukotriene-C4 hydrolase: LACBIDRAFT_310211, LACBIDRAFT_313624.
- R-S-Cysteinylglycine => S-Substituted L-cysteine + Glycine. R-S-Cysteinylglycine + H2O <=> S-Substituted L-cysteine + Glycine (R04951, EC 3.4.11.1, 3.4.13.-). Catalysed by cytosol aminopeptidase: LACBIDRAFT_186220; Cys-Gly metallodipeptidase DUG1: LACBIDRAFT_291036.
- S-Substituted L-cysteine + Acetyl-CoA => S-Substituted N-acetyl-L-cysteine. Acetyl-CoA + S-Substituted L-cysteine <=> CoA + S-Substituted N-acetyl-L-cysteine (R04950, EC 2.3.1.80). Catalysed by N-acetyltransferase 8: LACBIDRAFT_293252, LACBIDRAFT_315392.
- Glutathione <=> Cys-Gly + 5-Oxoproline (R11861, EC 4.3.2.7). Catalysed by glutathione-specific gamma-glutamylcyclotransferase: LACBIDRAFT_304070.
- Glutathione => Glutathione disulfide. 2 Glutathione + ROOH <=> Glutathione disulfide + H2O + ROH (R12578, EC 1.11.1.27). Catalysed by glutaredoxin/glutathione-dependent peroxiredoxin: LbPrx1-Cys (LACBIDRAFT_172363).
- Tryparedoxin => Tryparedoxin disulfide. 2'-Deoxyribonucleoside diphosphate + Tryparedoxin disulfide + H2O <=> Ribonucleoside diphosphate + Tryparedoxin (R08363, EC 1.17.4.1). Catalysed by ribonucleoside-diphosphate reductase subunit M1: LbRNRalpha1 (LACBIDRAFT_176996); ribonucleoside-diphosphate reductase subunit M2: LbRNRbeta (LACBIDRAFT_230488).
- Trypanothione => Trypanothione disulfide. 2'-Deoxyribonucleoside diphosphate + Trypanothione disulfide + H2O <=> Ribonucleoside diphosphate + Trypanothione (R08364, EC 1.17.4.1). Catalysed by ribonucleoside-diphosphate reductase subunit M1: LbRNRalpha1; ribonucleoside-diphosphate reductase subunit M2: LbRNRbeta.
- NADP+ => NADPH. Isocitrate + NADP+ <=> 2-Oxoglutarate + CO2 + NADPH + H+ (R00267, EC 1.1.1.42). Catalysed by isocitrate dehydrogenase: LACBIDRAFT_317084.
- NADP+ => NADPH. 6-Phospho-D-gluconate + NADP+ <=> D-Ribulose 5-phosphate + CO2 + NADPH + H+ (R01528, EC 1.1.1.44). Catalysed by 6-phosphogluconate dehydrogenase: LACBIDRAFT_293971.
- NADP+ => NADPH. beta-D-Glucose 6-phosphate + NADP+ <=> D-Glucono-1,5-lactone 6-phosphate + NADPH + H+ (R02736, EC 1.1.1.363, 1.1.1.49). Catalysed by glucose-6-phosphate 1-dehydrogenase: LACBIDRAFT_188936.
- L-Ornithine => Putrescine. L-Ornithine <=> Putrescine + CO2 (R00670, EC 4.1.1.17). Catalysed by ornithine decarboxylase: LACBIDRAFT_190490.
- Putrescine => Spermidine. S-Adenosylmethioninamine + Putrescine <=> 5'-Methylthioadenosine + Spermidine (R01920, EC 2.5.1.16). Catalysed by spermidine synthase / saccharopine dehydrogenase (NADP+, L-glutamate-forming): LACBIDRAFT_177008.
- Cadaverine => Aminopropylcadaverine. S-Adenosylmethioninamine + Cadaverine <=> 5'-Methylthioadenosine + Aminopropylcadaverine (R08359, EC 2.5.1.16). Catalysed by spermidine synthase / saccharopine dehydrogenase (NADP+, L-glutamate-forming): LACBIDRAFT_177008.
